RNA biosynthesis > DNA-dependent RNA polymerase (Pol) complexes > Pol II catalytic components > subunit 1
Cardamine hirsuta, MapMan bin assignment (PLAZA 5.0)

Identifier: 15.1.2.1
Parent bin: RNA biosynthesis > DNA-dependent RNA polymerase (Pol) complexes > Pol II catalytic components

Genes assigned to this bin (1):
- CARHR244170
